LPS core biosynthesis in Halomonas shengliensis

Class: Bacterial outer membrane biogenesis. Proteins placed by automatic annotation (unreviewed entries).

Member: D-glycero-beta-D-manno-heptose-7-phosphate kinase (EC 2.7.1.167); D-glycero-beta-D-manno-heptose 1-phosphate adenylyltransferase (EC 2.7.7.70). Genes: hldE (SAMN04487957_102473, A0A1H0FJG1)
  D-glycero-beta-D-manno-heptose 7-phosphate + ATP = D-glycero-beta-D-manno-heptose 1,7-bisphosphate + ADP + H(+) [RHEA:27473]
  D-glycero-beta-D-manno-heptose 1-phosphate + ATP + H(+) = ADP-D-glycero-beta-D-manno-heptose + diphosphate [RHEA:27465]
Member: lipid IVA 3-deoxy-D-manno-octulosonic acid transferase (EC 2.4.99.12). Genes: SAMN04487957_102472 (A0A1H0FIV7)
  lipid IVA (E. coli) + CMP-3-deoxy-beta-D-manno-octulosonate = alpha-Kdo-(2->6)-lipid IVA (E. coli) + CMP + H(+) [RHEA:28066]
Member: 3-deoxy-D-manno-octulosonic acid kinase (EC 2.7.1.166). Genes: kdkA (SAMN04487957_102475, A0A1H0FJY8)
  an alpha-Kdo-(2->6)-lipid IVA + ATP = a 4-O-phospho-alpha-Kdo-(2->6)-lipid IVA + ADP + H(+) [RHEA:74271]
